Organism: Tenacibaculum adriaticum. Proteins placed by automatic annotation (unreviewed entries).

Sub-pathway: FAD from FMN
Step 1 of 1: FAD synthase (EC 2.7.7.2); riboflavin kinase (EC 2.7.1.26). Genes: C7447_101366 (A0A5S5DYB6)
  FMN + ATP + H(+) = FAD + diphosphate [RHEA:17237]
  riboflavin + ATP = FMN + ADP + H(+) [RHEA:14357]

Pathway: FAD biosynthesis (cofactor biosynthesis) in Tenacibaculum adriaticum.
